DUMP biosynthesis in Litoreibacter janthinus

Class: Pyrimidine metabolism. Proteins placed by automatic annotation (unreviewed entries).

Sub-pathway: dUMP from dCTP (dUTP route)
Step 2 of 2: dUTP diphosphatase (EC 3.6.1.23). Genes: dut (SAMN04488002_1424, A0A1I6GG39)
  dUTP + H2O = dUMP + diphosphate + H(+) [RHEA:10248]
